MapMan bin: Protein homeostasis > ubiquitin-proteasome system > ubiquitin-fold protein conjugation > ubiquitin conjugation (ubiquitylation) > ubiquitin-ligase E3 activities > HECT-type E3 ligase activities
Species: Pisum sativum
Database: MapMan bin assignment (PLAZA 5.0)
Identifier: 19.2.2.1.4.1
Parent bin: Protein homeostasis > ubiquitin-proteasome system > ubiquitin-fold protein conjugation > ubiquitin conjugation (ubiquitylation) > ubiquitin-ligase E3 activities
Child terms with annotated genes: Protein homeostasis > ubiquitin-proteasome system > ubiquitin-fold protein conjugation > ubiquitin conjugation (ubiquitylation) > ubiquitin-ligase E3 activities > HECT-type E3 ligase activities > monomeric E3 ubiquitin ligase (HECT) (14)

Protein homeostasis > ubiquitin-proteasome system > ubiquitin-fold protein conjugation > ubiquitin conjugation (ubiquitylation) > ubiquitin-ligase E3 activities > HECT-type E3 ligase activities > monomeric E3 ubiquitin ligase (HECT) (14):
Psat4g004840, Psat1g162680, Psat3g037640, Psat2g064840, Psat2g006080, Psat1g175800, Psat0s2358g0200, Psat7g017880, Psat0s773g0120, Psat7g176160, Psat0s2502g0120, Psat5g049800, Psat7g085720, Psat5g001400
